Organism: Zea mays
Source: MapMan bin assignment (PLAZA 5.0)

Genes assigned to this bin (1):
- LOC103638020 (subtilisin-like protease SBT6.1)

MapMan bin: Protein homeostasis > proteolysis > serine-type peptidase activities > S8-class protease (subtilisin) families > protease (SBT6.1)
Identifier: 19.4.2.1.6
Parent bin: Protein homeostasis > proteolysis > serine-type peptidase activities > S8-class protease (subtilisin) families
